Ergosterol biosynthesis in Blumeria hordei DH14

Class: Steroid metabolism. Proteins placed by automatic annotation (unreviewed entries).

Other members. Genes: BGHDH14_bgh06597 (N1JHV8)
